L-valine biosynthesis in Anaerococcus hydrogenalis ACS-025-V-Sch4

Class: Amino-acid biosynthesis. Proteins placed by automatic annotation (unreviewed entries).

Sub-pathway: L-valine from pyruvate
Step 1 of 4: acetolactate synthase (EC 2.2.1.6). Genes: ilvB (HMPREF9246_1557, F0GY11)
  2 pyruvate + H(+) = (2S)-2-acetolactate + CO2 [RHEA:25249]
Step 3 of 4: dihydroxy-acid dehydratase (EC 4.2.1.9). Genes: ilvD (HMPREF9246_1577, F0GY31)
  (2R,3R)-2,3-dihydroxy-3-methylpentanoate = (S)-3-methyl-2-oxopentanoate + H2O [RHEA:27694]
  (2R)-2,3-dihydroxy-3-methylbutanoate = 3-methyl-2-oxobutanoate + H2O [RHEA:24809]
